MapMan bin: Photosynthesis > photophosphorylation > photosystem II > photosynthetic acclimation > non-photochemical quenching (NPQ) > qE/qZ-type quenching > xanthophyll cycle > zeaxanthin epoxidase (ZEP)
Species: Cenchrus purpureus
Database: MapMan bin assignment (PLAZA 5.0)
Identifier: 1.1.1.5.3.1.2.2
Parent bin: Photosynthesis > photophosphorylation > photosystem II > photosynthetic acclimation > non-photochemical quenching (NPQ) > qE/qZ-type quenching > xanthophyll cycle

Genes assigned to this bin (3):
- GWHGAORA061826
- GWHGAORA022796
- GWHGAORA022764
